Pathway: Nicotinate and nicotinamide metabolism - Nocardioides panacis
KEGG pathway nps00760
Organism: Nocardioides panacis (Prokaryotes > Bacteria > Actinomycetota > Nocardioides)
Projected from a reference pathway through KEGG orthologs, so not all of it need apply to this organism.
Class: Metabolism > Metabolism of cofactors and vitamins

[NAD biosynthesis, aspartate => quinolinate => NAD (module M00115, partly present)]
Step 1: L-Aspartate => Iminoaspartate. Reaction R00481 or R07410 or R07407. No gene is listed for this step.
Step 2: Iminoaspartate => Quinolinate. Quinolinate + 2 H2O + Orthophosphate <=> Iminoaspartate + Glycerone phosphate (R04292, EC 2.5.1.72). Catalysed by quinolinate synthase: nadA (KRR39_12325).
Step 3: Quinolinate => Nicotinate D-ribonucleotide. Nicotinate D-ribonucleotide + Diphosphate + CO2 <=> Quinolinate + 5-Phospho-alpha-D-ribose 1-diphosphate (R03348, EC 2.4.2.19). Catalysed by nicotinate-nucleotide pyrophosphorylase (carboxylating): nadC (KRR39_17360).
Step 4: Nicotinate D-ribonucleotide <=> Deamino-NAD+. ATP + Nicotinate D-ribonucleotide <=> Diphosphate + Deamino-NAD+ (R03005, EC 2.7.7.1, 2.7.7.18). Catalysed by nicotinate-nucleotide adenylyltransferase: nadD (KRR39_13395); HTH-type transcriptional regulator, transcriptional repressor of NAD biosynthesis genes: KRR39_05490.
Step 5: Deamino-NAD+ => NAD+. Reaction R00189 or R00257. No gene is listed for this step.

[Further reactions]
Nicotinate => 6-Hydroxynicotinate. Nicotinate + H2O + 2 Ferricytochrome <=> 6-Hydroxynicotinate + 2 Ferrocytochrome + 2 H+ (R09473, EC 1.17.2.1). Catalysed by nicotinate dehydrogenase subunit A: KRR39_16815.
Succinate semialdehyde => Succinate. Succinate semialdehyde + NAD+ + H2O <=> Succinate + NADH + H+ (R00713, EC 1.2.1.16). Catalysed by succinate-semialdehyde dehydrogenase / glutarate-semialdehyde dehydrogenase: KRR39_16195, KRR39_16795.
Succinate semialdehyde => Succinate. Succinate semialdehyde + NADP+ + H2O <=> Succinate + NADPH + H+ (R00714, EC 1.2.1.16, 1.2.1.79). Catalysed by succinate-semialdehyde dehydrogenase / glutarate-semialdehyde dehydrogenase: KRR39_16195, KRR39_16795.
Nicotinate D-ribonucleotide <=> Nicotinate. Nicotinate D-ribonucleotide + Diphosphate + ADP + Orthophosphate <=> Nicotinate + 5-Phospho-alpha-D-ribose 1-diphosphate + ATP + H2O + H+ (R01724, EC 6.3.4.21). Catalysed by nicotinate phosphoribosyltransferase: KRR39_13965.
Nicotinate D-ribonucleotide => Nicotinate D-ribonucleoside. Nicotinate D-ribonucleotide + H2O <=> Nicotinate D-ribonucleoside + Orthophosphate (R03346, EC 3.1.3.5). Catalysed by 5'-nucleotidase: KRR39_20410; 5'-nucleotidase: KRR39_23590.
Nicotinate D-ribonucleoside <=> Nicotinate. Nicotinate D-ribonucleoside + Orthophosphate <=> Nicotinate + alpha-D-Ribose 1-phosphate + H+ (R02295, EC 2.4.2.1). Catalysed by purine-nucleoside phosphorylase: KRR39_14870; purine-nucleoside phosphorylase: deoD (KRR39_01555).
Deamino-NAD+ => Nicotinate D-ribonucleotide. Deamino-NAD+ + H2O <=> AMP + Nicotinate D-ribonucleotide (R03004, EC 3.6.1.22). Catalysed by NAD+ diphosphatase: nudC (KRR39_01560).
Nicotinamide => Nicotinate. Nicotinamide + H2O <=> Nicotinate + Ammonia (R01268, EC 3.5.1.19). Catalysed by nicotinamidase/pyrazinamidase: KRR39_13975.
NAD+ => Nicotinamide D-ribonucleotide. NAD+ + H2O <=> AMP + Nicotinamide D-ribonucleotide (R00103, EC 3.6.1.22). Catalysed by NAD+ diphosphatase: nudC.
Nicotinamide D-ribonucleotide <=> NAD+. ATP + Nicotinamide D-ribonucleotide <=> Diphosphate + NAD+ (R00137, EC 2.7.7.1, 2.7.7.18). Catalysed by nicotinate-nucleotide adenylyltransferase: nadD; HTH-type transcriptional regulator, transcriptional repressor of NAD biosynthesis genes: KRR39_05490.
NAD+ => NADP+. ATP + NAD+ <=> ADP + NADP+ (R00104, EC 2.7.1.23). Catalysed by NAD+ kinase: KRR39_10925.
NAD+ => Nicotinamide. NAD+ + Histone N6-acetyl-L-lysine + H2O <=> Nicotinamide + Histone-L-lysine + O-Acetyl-ADP-ribose + H+ (R10633, EC 2.3.1.286). Catalysed by NAD-dependent protein deacetylase/lipoamidase: KRR39_09545, KRR39_22865.
NAD+ => Nicotinamide. NAD+ + Protein N6-acetyl-L-lysine + H2O <=> Nicotinamide + Protein lysine + O-Acetyl-ADP-ribose + H+ (R10634, EC 2.3.1.286). Catalysed by NAD-dependent protein deacetylase/lipoamidase: KRR39_09545, KRR39_22865.
NAD+ <=> NADP+. NADPH + NAD+ + H+ <=> NADP+ + NADH + H+ (R13176, EC 7.1.1.1). Catalysed by proton-translocating NAD(P)+ transhydrogenase subunit alpha: KRR39_18985, KRR39_18990.
Nicotinamide D-ribonucleotide => Nicotinate D-ribonucleotide. Nicotinamide D-ribonucleotide + H2O <=> Nicotinate D-ribonucleotide + Ammonia (R02322, EC 3.5.1.42). Catalysed by nicotinamide-nucleotide amidase: KRR39_05040.
Nicotinamide D-ribonucleotide => Nicotinamide-beta-riboside. Nicotinamide D-ribonucleotide + H2O <=> Nicotinamide-beta-riboside + Orthophosphate (R02323, EC 3.1.3.5). Catalysed by 5'-nucleotidase: KRR39_20410; 5'-nucleotidase: KRR39_23590.
Nicotinamide-beta-riboside <=> Nicotinamide. Nicotinamide-beta-riboside + Orthophosphate <=> Nicotinamide + alpha-D-Ribose 1-phosphate (R02294, EC 2.4.2.1). Catalysed by purine-nucleoside phosphorylase: KRR39_14870; purine-nucleoside phosphorylase: deoD.
Nicotinamide-beta-riboside => Nicotinamide D-ribonucleotide. ATP + Nicotinamide-beta-riboside <=> ADP + Nicotinamide D-ribonucleotide (R02324, EC 2.7.1.22). Catalysed by HTH-type transcriptional regulator, transcriptional repressor of NAD biosynthesis genes: KRR39_05490.
